A KEGG organism pathway
Organism: Pseudomonas moorei (Prokaryotes > Bacteria > other Gammaproteobacteria > Pseudomonas)
Genes are placed on KEGG's reference pathway by orthology. The organism may not use every step.

[Reaction sequence 1]
1. L-Arginine => N2-Succinyl-L-arginine. Succinyl-CoA + L-Arginine <=> CoA + N2-Succinyl-L-arginine (R00832, EC 2.3.1.109). Catalysed by arginine N-succinyltransferase: astA_1 (PMm318_A32450), aruF_1 (PMm318_A32460), astA_2 (PMm318_A59540), aruF_2 (PMm318_A59550).
2. N2-Succinyl-L-arginine => N2-Succinyl-L-ornithine. N2-Succinyl-L-arginine + 2 H2O <=> N2-Succinyl-L-ornithine + CO2 + 2 Ammonia (R04189, EC 3.5.3.23). Catalysed by succinylarginine dihydrolase: astB (PMm318_A59520).
3. N2-Succinyl-L-ornithine => N-Succinyl-L-glutamate 5-semialdehyde. N2-Succinyl-L-ornithine + 2-Oxoglutarate <=> N-Succinyl-L-glutamate 5-semialdehyde + L-Glutamate (R04217, EC 2.6.1.81). Catalysed by succinylornithine aminotransferase: PMm318_A59560.
4. N-Succinyl-L-glutamate 5-semialdehyde => N-Succinyl-L-glutamate. N-Succinyl-L-glutamate 5-semialdehyde + NAD+ + H2O <=> N-Succinyl-L-glutamate + NADH + H+ (R05049, EC 1.2.1.71). Catalysed by succinylglutamic semialdehyde dehydrogenase: astD (PMm318_A59530).
5. N-Succinyl-L-glutamate => L-Glutamate. N-Succinyl-L-glutamate + H2O <=> L-Glutamate + Succinate (R00411, EC 3.5.1.96). Catalysed by succinylglutamate desuccinylase: astE (PMm318_A59500).

[Reaction sequence 2]
1. L-Arginine => Agmatine. L-Arginine <=> Agmatine + CO2 (R00566, EC 4.1.1.19). Catalysed by arginine decarboxylase: ldcA (PMm318_A46110); arginine decarboxylase: speA (PMm318_A18030).
2. Agmatine => Putrescine. Agmatine + H2O <=> Putrescine + Urea (R01157, EC 3.5.3.11). Catalysed by agmatinase: speB_1 (PMm318_A44940), speB_2 (PMm318_A50260).
3. New starting compound: S-Adenosyl-L-methionine => S-Adenosylmethioninamine. S-Adenosyl-L-methionine + H+ <=> S-Adenosylmethioninamine + CO2 (R00178, EC 4.1.1.50). Catalysed by S-adenosylmethionine decarboxylase: speD (PMm318_A06520).
4. S-Adenosylmethioninamine + Putrescine => Spermidine. S-Adenosylmethioninamine + Putrescine <=> 5'-Methylthioadenosine + Spermidine (R01920, EC 2.5.1.16). Catalysed by spermidine synthase: speE (PMm318_A55090).

[Reaction sequence 3]
1. L-Glutamate => L-Glutamyl 5-phosphate. ATP + L-Glutamate <=> ADP + L-Glutamyl 5-phosphate (R00239, EC 2.7.2.11). Catalysed by glutamate 5-kinase: proB (PMm318_A04040).
2. L-Glutamyl 5-phosphate => L-Glutamate 5-semialdehyde. L-Glutamate 5-semialdehyde + Orthophosphate + NADP+ <=> L-Glutamyl 5-phosphate + NADPH + H+ (R03313, EC 1.2.1.41). Catalysed by glutamate-5-semialdehyde dehydrogenase: PMm318_A05250, PMm318_A42790, PMm318_A47420.
3. L-Glutamate 5-semialdehyde <=> (S)-1-Pyrroline-5-carboxylate. L-Glutamate 5-semialdehyde <=> (S)-1-Pyrroline-5-carboxylate + H2O (R03314). Non-enzymatic.
4. (S)-1-Pyrroline-5-carboxylate <=> L-Proline. L-Proline + NADP+ <=> (S)-1-Pyrroline-5-carboxylate + NADPH + H+ (R01251, EC 1.5.1.2). Catalysed by pyrroline-5-carboxylate reductase: proC (PMm318_A08640).

[Reaction sequence 4]
1. L-Proline => (S)-1-Pyrroline-5-carboxylate. L-Proline + Quinone <=> (S)-1-Pyrroline-5-carboxylate + Hydroquinone (R01253, EC 1.5.5.2). Catalysed by RHH-type transcriptional regulator, proline utilization regulon repressor / proline dehydrogenase / delta 1-pyrroline-5-carboxylate dehydrogenase: putA (PMm318_A16170).
2. (S)-1-Pyrroline-5-carboxylate <=> L-Glutamate 5-semialdehyde. L-Glutamate 5-semialdehyde <=> (S)-1-Pyrroline-5-carboxylate + H2O (R03314). Non-enzymatic.
3. L-Glutamate 5-semialdehyde => L-Glutamate. L-Glutamate 5-semialdehyde + NADP+ + H2O <=> L-Glutamate + NADPH + H+ (R13148, EC 1.2.1.88). Catalysed by RHH-type transcriptional regulator, proline utilization regulon repressor / proline dehydrogenase / delta 1-pyrroline-5-carboxylate dehydrogenase: putA.

[Reaction sequence 5 (genes listed for only part of it)]
1. Putrescine => gamma-L-Glutamylputrescine. Reaction R07414. No gene is listed for this step.
2. gamma-L-Glutamylputrescine => gamma-Glutamyl-gamma-aminobutyraldehyde. gamma-L-Glutamylputrescine + H2O + Oxygen <=> gamma-Glutamyl-gamma-aminobutyraldehyde + Ammonia + Hydrogen peroxide (R07415, EC 1.4.3.-). Catalysed by gamma-glutamylputrescine oxidase: PMm318_A10560, PMm318_A30840, PMm318_A41580, PMm318_A47540, PMm318_A47710, puuB (PMm318_A48760).
3. gamma-Glutamyl-gamma-aminobutyraldehyde => 4-(L-gamma-Glutamylamino)butanoate. gamma-Glutamyl-gamma-aminobutyraldehyde + NAD+ + H2O <=> 4-(L-gamma-Glutamylamino)butanoate + NADH + H+ (R07417, EC 1.2.1.99). Catalysed by 4-(gamma-glutamylamino)butanal dehydrogenase: PMm318_A04840. Alternatively: gamma-Glutamyl-gamma-aminobutyraldehyde + NADP+ + H2O <=> 4-(L-gamma-Glutamylamino)butanoate + NADPH + H+ (R07418, EC 1.2.1.99). Catalysed by 4-(gamma-glutamylamino)butanal dehydrogenase: PMm318_A04840.
4. 4-(L-gamma-Glutamylamino)butanoate => 4-Aminobutanoate. Reaction R07419. No gene is listed for this step.

[Further reactions]
N4-Acetylaminobutanal => 4-Acetamidobutanoate. N4-Acetylaminobutanal + NAD+ + H2O <=> 4-Acetamidobutanoate + NADH + H+ (R05050, EC 1.2.1.3). Catalysed by aldehyde dehydrogenase (NAD+): PMm318_A41750, dhaS (PMm318_A50780).
(S)-1-Pyrroline-5-carboxylate <=> L-Proline. L-Proline + NAD+ <=> (S)-1-Pyrroline-5-carboxylate + NADH + H+ (R01248, EC 1.5.1.2). Catalysed by pyrroline-5-carboxylate reductase: proC.
L-Ornithine => Putrescine. L-Ornithine <=> Putrescine + CO2 (R00670, EC 4.1.1.17). Catalysed by ornithine decarboxylase: PMm318_A19850.
4-Guanidinobutanamide => 4-Guanidinobutanoate. 4-Guanidinobutanamide + H2O <=> 4-Guanidinobutanoate + Ammonia (R03180, EC 3.5.1.4). Catalysed by amidase: PMm318_A24780, PMm318_A34340, PMm318_A35620.
4-Guanidinobutanoate <=> 4-Aminobutanoate. 4-Guanidinobutanoate + H2O <=> 4-Aminobutanoate + Urea (R01990, EC 3.5.3.7). Catalysed by guanidinobutyrase: speB_3 (PMm318_A57770).
L-Arginine => 5-Guanidino-2-oxopentanoate. L-Arginine + Pyruvate <=> 5-Guanidino-2-oxopentanoate + L-Alanine (R08197, EC 2.6.1.84). Catalysed by arginine:pyruvate transaminase: aruH_1 (PMm318_A40990), aruH_2 (PMm318_A41740).
5-Guanidino-2-oxopentanoate => 4-Guanidinobutanal. 5-Guanidino-2-oxopentanoate <=> 4-Guanidinobutanal + CO2 (R03178, EC 4.1.1.75). Catalysed by 5-guanidino-2-oxopentanoate decarboxylase: PMm318_A41730.
4-Guanidinobutanal => 4-Guanidinobutanoate. 4-Guanidinobutanal + NAD+ + H2O <=> 4-Guanidinobutanoate + NADH + H+ (R03177, EC 1.2.1.54). Catalysed by 4-guanidinobutyraldehyde dehydrogenase / NAD-dependent aldehyde dehydrogenase: PMm318_A10610, PMm318_A48770.
Agmatine => N-Carbamoylputrescine. Agmatine + H2O <=> N-Carbamoylputrescine + Ammonia (R01416, EC 3.5.3.12). Catalysed by agmatine deiminase: aguA (PMm318_A14450), PMm318_A47570.
N-Carbamoylputrescine => Putrescine. N-Carbamoylputrescine + H2O <=> Putrescine + CO2 + Ammonia (R01152, EC 3.5.1.53). Catalysed by N-carbamoylputrescine amidase: aguB_1 (PMm318_A14440), aguB_2 (PMm318_A47560).
4-Aminobutyraldehyde => 4-Aminobutanoate. 4-Aminobutyraldehyde + NADP+ + H2O <=> 4-Aminobutanoate + NADPH + H+ (R01986, EC 1.2.1.3). Catalysed by aldehyde dehydrogenase (NAD+): PMm318_A41750, dhaS.
4-Aminobutyraldehyde => 4-Aminobutanoate. 4-Aminobutyraldehyde + NAD+ + H2O <=> 4-Aminobutanoate + NADH + H+ (R02549, EC 1.2.1.19, 1.2.1.3, 1.2.1.-). Catalysed by aldehyde dehydrogenase (NAD+): PMm318_A41750, dhaS; aminobutyraldehyde dehydrogenase: patD_1 (PMm318_A22710), PMm318_A22770, patD_2 (PMm318_A26010); 4-guanidinobutyraldehyde dehydrogenase / NAD-dependent aldehyde dehydrogenase: PMm318_A10610, PMm318_A48770.
Putrescine => 4-Aminobutyraldehyde. Putrescine + Pyruvate <=> 4-Aminobutyraldehyde + L-Alanine (R08714, EC 2.6.1.113). Catalysed by putrescine---pyruvate transaminase: PMm318_A04830, PMm318_A09440.
Carboxyspermidine => Spermidine. Carboxyspermidine <=> Spermidine + CO2 (R09081, EC 4.1.1.96). Catalysed by carboxynorspermidine decarboxylase: nspC (PMm318_A36670).
Creatine => Urea + Sarcosine. Creatine + H2O <=> Sarcosine + Urea (R01566, EC 3.5.3.3). Catalysed by creatinase: PMm318_A43490.
Creatinine <=> Creatine. Creatinine + H2O <=> Creatine (R01884, EC 3.5.2.10). Catalysed by creatinine amidohydrolase: PMm318_A34850.
Creatinine => N-Methylhydantoin. Creatinine + H2O <=> N-Methylhydantoin + Ammonia (R02922, EC 3.5.4.21). Catalysed by cytosine/creatinine deaminase: codA (PMm318_A53610).
N-Methylhydantoin <=> N-Carbamoylsarcosine. ATP + N-Methylhydantoin + 2 H2O <=> ADP + Orthophosphate + N-Carbamoylsarcosine (R03187, EC 3.5.2.14). Catalysed by N-methylhydantoinase A: PMm318_A37530; N-methylhydantoinase B: PMm318_A37540.
L-Glutamate 5-semialdehyde => L-Glutamate. L-Glutamate 5-semialdehyde + NAD+ + H2O <=> L-Glutamate + NADH + H+ (R00245, EC 1.2.1.88). Catalysed by RHH-type transcriptional regulator, proline utilization regulon repressor / proline dehydrogenase / delta 1-pyrroline-5-carboxylate dehydrogenase: putA.
(S)-1-Pyrroline-5-carboxylate => L-Glutamate. (S)-1-Pyrroline-5-carboxylate + NAD+ + 2 H2O <=> L-Glutamate + NADH + H+ (R00707, EC 1.2.1.88). Catalysed by RHH-type transcriptional regulator, proline utilization regulon repressor / proline dehydrogenase / delta 1-pyrroline-5-carboxylate dehydrogenase: putA.
L-1-Pyrroline-3-hydroxy-5-carboxylate => Hydroxyproline. Hydroxyproline + NAD+ <=> L-1-Pyrroline-3-hydroxy-5-carboxylate + NADH + H+ (R03291, EC 1.5.1.2). Catalysed by pyrroline-5-carboxylate reductase: proC.
L-1-Pyrroline-3-hydroxy-5-carboxylate => Hydroxyproline. Hydroxyproline + NADP+ <=> L-1-Pyrroline-3-hydroxy-5-carboxylate + NADPH + H+ (R03293, EC 1.5.1.2). Catalysed by pyrroline-5-carboxylate reductase: proC.
L-4-Hydroxyglutamate semialdehyde => L-erythro-4-Hydroxyglutamate. L-erythro-4-Hydroxyglutamate + NADH + H+ <=> L-4-Hydroxyglutamate semialdehyde + NAD+ + H2O (R05051, EC 1.2.1.88). Catalysed by RHH-type transcriptional regulator, proline utilization regulon repressor / proline dehydrogenase / delta 1-pyrroline-5-carboxylate dehydrogenase: putA.
L-erythro-4-Hydroxyglutamate => (4R)-4-Hydroxy-2-oxoglutarate. L-erythro-4-Hydroxyglutamate + 2-Oxoglutarate <=> (4R)-4-Hydroxy-2-oxoglutarate + L-Glutamate (R05052, EC 2.6.1.1). Catalysed by aspartate aminotransferase: PMm318_A57340.
L-1-Pyrroline-3-hydroxy-5-carboxylate => L-erythro-4-Hydroxyglutamate. L-1-Pyrroline-3-hydroxy-5-carboxylate + NAD+ + 2 H2O <=> L-erythro-4-Hydroxyglutamate + NADH + H+ (R04444, EC 1.2.1.88). Catalysed by RHH-type transcriptional regulator, proline utilization regulon repressor / proline dehydrogenase / delta 1-pyrroline-5-carboxylate dehydrogenase: putA.
L-1-Pyrroline-3-hydroxy-5-carboxylate => L-erythro-4-Hydroxyglutamate. L-1-Pyrroline-3-hydroxy-5-carboxylate + NADP+ + 2 H2O <=> L-erythro-4-Hydroxyglutamate + NADPH + H+ (R04445, EC 1.2.1.88). Catalysed by RHH-type transcriptional regulator, proline utilization regulon repressor / proline dehydrogenase / delta 1-pyrroline-5-carboxylate dehydrogenase: putA.
Peptide => L-Proline. Peptide + H2O <=> L-Proline + Peptide (R00135, EC 3.4.11.5). Catalysed by proline iminopeptidase: pip (PMm318_A15260).
trans-3-Hydroxy-L-proline => 1-Pyrroline-2-carboxylate. trans-3-Hydroxy-L-proline <=> 1-Pyrroline-2-carboxylate + H2O (R04374, EC 4.2.1.77). Catalysed by trans-L-3-hydroxyproline dehydratase: PMm318_A48570.
Carboxynorspermidine => Norspermidine. Carboxynorspermidine <=> Norspermidine + CO2 (R09082, EC 4.1.1.96). Catalysed by carboxynorspermidine decarboxylase: nspC.
cis-3-Hydroxy-L-proline => 1-Pyrroline-2-carboxylate. cis-3-Hydroxy-L-proline <=> 1-Pyrroline-2-carboxylate + H2O (R11625, EC 4.2.1.171). Catalysed by cis-L-3-hydroxyproline dehydratase: PMm318_A48530.

[Other genes on the map]
PMm318_A41850: hypothetical protein [K02028; EC 7.4.2.1]

The pathway described above: Arginine and proline metabolism - Pseudomonas moorei
KEGG pathway pmor00330
Class: Metabolism > Amino acid metabolism

[Modules complete in this genome]
Polyamine biosynthesis, arginine => agmatine => putrescine => spermidine (M00133)
Proline biosynthesis, glutamate => proline (M00015)
Arginine succinyltransferase pathway, arginine => glutamate (M00879)
Proline degradation, proline => glutamate (M00970)
